tetrahydrofolate salvage from 5,10-methenyltetrahydrofolate

Organism: Phyllostachys edulis
Source: MosobambooCyc enzyme list, placed on PMN pathways by enzyme name (computationally predicted pathway/genome database)

Identifier: PWY-6613
Synonyms: folic acid salvage; folate salvage; THF salvage
Pathway class: Folate Biosynthesis
Linked pathways: 5,6,7,8-tetrahydrofolate -> folate polyglutamylation
Evidence in the reference record: experimental

Summary (from the reference record of this pathway):
General Background

Tetrahydrofolate (vitamin B9) and its derivatives, commonly termed folates, are essential cofactors that facilitate the transfer of one-carbon units from donor molecules into important biosynthetic pathways leading to methionine, purine, and pyrimidine biosynthesis. Folates also mediate the interconversion of serine and glycine, play a role in histidine catabolism [PMID 11001804], and in plants are also involved in photorespiration, amino acid metabolism and chloroplastic protein biosynthesis [PMID 11960743] [PMID 12644692].

Folates are abundant in green leaves, and folic acid was initially isolated from a large amount (four tons) of spinach leaves. The name folate is derived from the Latin folium (leaf) [PMID 3067148].

Folates are modified by the addition of glutamate moieties conjugated one to another via a series of γ-glutamyl links to form an oligo-γ-glutamyl tail. The polyglutamylated forms are usually preferred by the enzymes that use folates since the turnover rate of those compounds is markedly increased [PMID 9190084]. In addition, in eukaryotic cells the glutamylated forms of folate facilitate the retention of the vitamin within the cell and its subcellular compartments [PMID 1916088].

tetrahydropteroyl mono-L-glutamate (H4PteGlu1) is merely the parent structure of this large family of coenzymes. Members of the family differ in the oxidation state of the pteridine ring, the character of the one-carbon substituent at the N5 and N10 positions (see folate transformations I), and the number of conjugated glutamate residues (see folate polyglutamylation).

About This Pathway

While plants and many microorganisms can synthesize folate coenzymes by the de novo synthesis pathway (see superpathway of tetrahydrofolate biosynthesis), many of them are also capable of salvaging folate from different varieties, such as the 5,10-methenyl form, or the 5- or 10-formyl forms. This pathway describes the conversion of pre-existing 5,10-methylene-tetrahydrofolate and N10-formyl-tetrahydrofolate to tetrahydrofolate.

As vertebrates are not able to synthesize folate in vivo, they are absolutely dependent on nutritional sources, making folate a vitamin. Food folates exist mainly as the polyglutamylated forms N5-methyl-tetrahydrofolate and N10-formyl-tetrahydrofolate (formyl-H4PteGlun) [PMID 405403]. The polyglutamyl folates are first hydrolyzed to monoglutamate forms by γ-glutamyl hydrolase, and subsequently metabolized into N5-methyl-tetrahydropteroyl mono-L-glutamate. More about that process is found at the pathway glutamate removal from folates.

Insufficient supply of the vitamin in vertebrates leads to anemia in adults, and has been shown to cause neural tube malformation in human embryos [PMID 11744531]. In addition, folate defficiency has been linked to a number of other birth defects, several types of cancer, dementia, affective disorders, Down's syndrom, and serious conditions affecting pregnancy outcome (for a review, see [PMID 11001804]).

Reaction steps:
1. a 5,10-methenyltetrahydrofolate + H2O <=> an N10-formyltetrahydrofolate + H+ (EC 3.5.4.9; METHENYLTHFCYCLOHYDRO-RXN)
   enzyme: methenyltetrahydrofolate cyclohydrolase, encoded by PH02Gene31264, PH02Gene30101, PH02Gene24239, PH02Gene45382, PH02Gene45384, PH02Gene45387, PH02Gene21024
2. an N10-formyltetrahydrofolate + N1-(5-phospho-β-D-ribosyl)glycinamide => a tetrahydrofolate + N2-formyl-N1-(5-phospho-β-D-ribosyl)glycinamide + H+ (EC 2.1.2.2; GART-RXN)
   enzyme: phosphoribosylglycinamide formyltransferase, encoded by PH02Gene31166, PH02Gene42220, PH02Gene37793, PH02Gene07538, PH02Gene05237, PH02Gene27974, PH02Gene29622

Genes (14): PH02Gene31264, PH02Gene30101, PH02Gene24239, PH02Gene45382, PH02Gene45384, PH02Gene45387, PH02Gene21024, PH02Gene31166, PH02Gene42220, PH02Gene37793, PH02Gene07538, PH02Gene05237, PH02Gene27974, PH02Gene29622
